Organism: Candidatus Regiella insecticola LSR1. Proteins placed by automatic annotation (unreviewed entries).

Sub-pathway: phosphatidylglycerol from CDP-diacylglycerol
Step 2 of 2: phosphatidylglycerophosphatase (EC 3.1.3.27). Genes: pgpA (REG_0817, E0WS83)
  a 1,2-diacyl-sn-glycero-3-phospho-(1'-sn-glycero-3'-phosphate) + H2O = a 1,2-diacyl-sn-glycero-3-phospho-(1'-sn-glycerol) + phosphate [RHEA:33751]

Pathway: phosphatidylglycerol biosynthesis (phospholipid metabolism) in Candidatus Regiella insecticola LSR1.
